DUMP biosynthesis in Takifugu flavidus

Class: Pyrimidine metabolism. Proteins placed by automatic annotation (unreviewed entries).

Sub-pathway: dUMP from dCTP (dUTP route)
Step 2 of 2: dUTP diphosphatase (EC 3.6.1.23). Genes: D4764_02G0008480 (A0A5C6NQ70)
  dUTP + H2O = dUMP + diphosphate + H(+) [RHEA:10248]
